DTMP biosynthesis via salvage pathway in Rhizobium johnstonii 3841

Class: Pyrimidine metabolism. Proteins placed by automatic annotation (unreviewed entries).

Sub-pathway: dTMP from thymine
Step 1 of 2: thymidine phosphorylase (EC 2.4.2.4); pyrimidine-nucleoside phosphorylase (EC 2.4.2.2). Genes: deoA (RL0203, Q1MMW0)
  thymidine + phosphate = 2-deoxy-alpha-D-ribose 1-phosphate + thymine [RHEA:16037]
